Tricarboxylic acid cycle in Seonamhaeicola aphaedonensis

Class: Carbohydrate metabolism. Proteins placed by automatic annotation (unreviewed entries).

Sub-pathway: (S)-malate from fumarate
Step 1 of 1: fumarate hydratase (EC 4.2.1.2). Genes: fumC (DFQ02_102158, A0A3D9HKF6)
  (S)-malate = fumarate + H2O [RHEA:12460]

Sub-pathway: isocitrate from oxaloacetate
Step 1 of 2: citrate synthase (unknown stereospecificity) (EC 2.3.3.16); citrate (Si)-synthase (EC 2.3.3.1). Genes: DFQ02_10119 (A0A3D9HKI5)
  oxaloacetate + acetyl-CoA + H2O = citrate + CoA + H(+) [RHEA:16845]
Step 2 of 2: aconitate hydratase (EC 4.2.1.3). Genes: DFQ02_105175 (A0A3D9HEP7)
  citrate = D-threo-isocitrate [RHEA:10336]

Sub-pathway: succinate from succinyl-CoA (ligase route)
Step 1 of 1: succinate--CoA ligase (ADP-forming) (EC 6.2.1.5); succinate--CoA ligase (GDP-forming) (EC 6.2.1.4). Genes: sucC (DFQ02_10971, A0A3D9H644), sucD (DFQ02_102271, A0A3D9HJ25)
  succinate + ATP + CoA = succinyl-CoA + ADP + phosphate [RHEA:17661]
  GTP + succinate + CoA = succinyl-CoA + GDP + phosphate [RHEA:22120]

Not placed at a step:
Other members. Genes: DFQ02_10120 (A0A3D9HKI4)
